Organism: Draconibacterium orientale FH5T, genome GCF_000626635.1 (Bacteroidota); 1 of 4 orthologous groups of one pathway present.

- TamB, Autotransporter translocation and assembly protein TamB (COG2911): FH5T_RS03730 (WP_038555882.1, 1292 aa), FH5T_RS18460 (WP_038562217.1, 1478 aa)
Not found in this genome: FhaC (COG2831), Hia (COG5295), EstA (COG5571)

Pathway or system: Type V secretion system.
